A KEGG organism pathway
Organism: Lichenicola cladoniae (Prokaryotes > Bacteria > Alphaproteobacteria > Lichenicola)
Genes are placed on KEGG's reference pathway by orthology. The organism may not use every step.

[Reaction sequence 1]
Step 1: Uracil <=> 5,6-Dihydrouracil. 5,6-Dihydrouracil + NAD+ <=> Uracil + NADH + H+ (R00977, EC 1.3.1.1). Catalysed by dihydropyrimidine dehydrogenase (NAD+) subunit PreT: HN018_12390; dihydropyrimidine dehydrogenase (NAD+) subunit PreA: preA (HN018_12385).
Step 2: 5,6-Dihydrouracil <=> 3-Ureidopropionate. 5,6-Dihydrouracil + H2O <=> 3-Ureidopropionate (R02269, EC 3.5.2.2). Catalysed by dihydropyrimidinase: hydA (HN018_12485).
Step 3: 3-Ureidopropionate => beta-Alanine. 3-Ureidopropionate + H2O <=> beta-Alanine + CO2 + Ammonia (R00905, EC 3.5.1.6). Catalysed by beta-ureidopropionase / N-carbamoyl-L-amino-acid hydrolase: HN018_12380.
Step 4: New starting compound: Thymine <=> (R)-5,6-Dihydrothymine. (R)-5,6-Dihydrothymine + NAD+ <=> Thymine + NADH + H+ (R11026, EC 1.3.1.1). Catalysed by dihydropyrimidine dehydrogenase (NAD+) subunit PreT: HN018_12390; dihydropyrimidine dehydrogenase (NAD+) subunit PreA: preA.
Step 5: (R)-5,6-Dihydrothymine <=> (R)-3-Ureidoisobutyrate. (R)-5,6-Dihydrothymine + H2O <=> (R)-3-Ureidoisobutyrate (R03055, EC 3.5.2.2). Catalysed by dihydropyrimidinase: hydA.
Step 6: (R)-3-Ureidoisobutyrate => (R)-3-Amino-2-methylpropanoate. (R)-3-Ureidoisobutyrate + H2O <=> (R)-3-Amino-2-methylpropanoate + CO2 + Ammonia (R04666, EC 3.5.1.6). Catalysed by beta-ureidopropionase / N-carbamoyl-L-amino-acid hydrolase: HN018_12380.

[Reaction sequence 2]
Step 1: UDP => dUDP. dUDP + Thioredoxin disulfide + H2O <=> Thioredoxin + UDP (R02018, EC 1.17.4.1). Catalysed by ribonucleoside-diphosphate reductase alpha chain: HN018_16855, HN018_18670; ribonucleoside-diphosphate reductase beta chain: HN018_18530.
Step 2: dUDP <=> dUTP. ATP + dUDP <=> ADP + dUTP (R02331, EC 2.7.4.6). Catalysed by nucleoside-diphosphate kinase: ndk (HN018_14390).
Step 3: dUTP => dUMP. dUTP + H2O <=> dUMP + Diphosphate (R02100, EC 3.6.1.23). Catalysed by dUTP diphosphatase: dut (HN018_09080).
Step 4: dUMP => dTMP. 5,10-Methylenetetrahydrofolate + dUMP + NADPH + H+ <=> Tetrahydrofolate + dTMP + NADP+ (R06613, EC 2.1.1.148). Catalysed by thymidylate synthase (FAD): HN018_15960.
Step 5: dTMP => dTDP. ATP + dTMP <=> ADP + dTDP (R02094, EC 2.7.4.9). Catalysed by dTMP kinase: tmk (HN018_10705).
Step 6: dTDP <=> dTTP. ATP + dTDP <=> ADP + dTTP (R02093, EC 2.7.4.6). Catalysed by nucleoside-diphosphate kinase: ndk.

[Reaction sequence 3]
Step 1: UMP <=> UDP. ATP + UMP <=> ADP + UDP (R00158, EC 2.7.4.22). Catalysed by uridylate kinase: HN018_09880.
Step 2: UDP <=> UTP. ATP + UDP <=> ADP + UTP (R00156, EC 2.7.4.6). Catalysed by nucleoside-diphosphate kinase: ndk.
Step 3: UTP => CTP. ATP + UTP + Ammonia <=> ADP + Orthophosphate + CTP (R00571, EC 6.3.4.2). Catalysed by CTP synthase: HN018_09705. Alternatively: ATP + UTP + L-Glutamine + H2O <=> ADP + Orthophosphate + CTP + L-Glutamate (R00573, EC 6.3.4.2). Catalysed by CTP synthase: HN018_09705.
Step 4: CTP <=> CDP. ATP + CDP <=> ADP + CTP (R00570, EC 2.7.4.6). Catalysed by nucleoside-diphosphate kinase: ndk.

[Reaction sequence 4]
Step 1: ADP => dADP. dADP + Thioredoxin disulfide + H2O <=> Thioredoxin + ADP (R02017, EC 1.17.4.1). Catalysed by ribonucleoside-diphosphate reductase alpha chain: HN018_16855, HN018_18670; ribonucleoside-diphosphate reductase beta chain: HN018_18530.
Step 2: dADP => dATP. ATP + dADP <=> ADP + dATP (R01137, EC 2.7.4.6). Catalysed by nucleoside-diphosphate kinase: ndk.
Step 3: New starting compound: GDP => dGDP. dGDP + Thioredoxin disulfide + H2O <=> GDP + Thioredoxin (R02019, EC 1.17.4.1). Catalysed by ribonucleoside-diphosphate reductase alpha chain: HN018_16855, HN018_18670; ribonucleoside-diphosphate reductase beta chain: HN018_18530.
Step 4: dGDP => dGTP. ATP + dGDP <=> ADP + dGTP (R01857, EC 2.7.4.6). Catalysed by nucleoside-diphosphate kinase: ndk.
Step 5: New starting compound: CDP => dCDP. dCDP + Thioredoxin disulfide + H2O <=> Thioredoxin + CDP (R02024, EC 1.17.4.1). Catalysed by ribonucleoside-diphosphate reductase alpha chain: HN018_16855, HN018_18670; ribonucleoside-diphosphate reductase beta chain: HN018_18530.
Step 6: dCDP <=> dCTP. ATP + dCDP <=> ADP + dCTP (R02326, EC 2.7.4.6). Catalysed by nucleoside-diphosphate kinase: ndk.
Step 7: New starting compound: UDP => dUDP. Reaction R02018 (HN018_16855, HN018_18670, HN018_18530), as in step 1 of reaction sequence 2.
Step 8: dUDP <=> dUTP. Reaction R02331 (ndk), as in step 2 of reaction sequence 2.

[Reaction sequence 5]
Step 1: L-Glutamine => Carbamoyl phosphate. 2 ATP + L-Glutamine + HCO3- + H2O <=> 2 ADP + Orthophosphate + L-Glutamate + Carbamoyl phosphate (R00575, EC 6.3.5.5). Catalysed by carbamoyl-phosphate synthase large subunit: carB (HN018_05665); carbamoyl-phosphate synthase small subunit: carA (HN018_05675).
Step 2: Carbamoyl phosphate => N-Carbamoyl-L-aspartate. Carbamoyl phosphate + L-Aspartate <=> Orthophosphate + N-Carbamoyl-L-aspartate (R01397, EC 2.1.3.2). Catalysed by aspartate carbamoyltransferase catalytic subunit: HN018_17145.
Step 3: N-Carbamoyl-L-aspartate <=> (S)-Dihydroorotate. (S)-Dihydroorotate + H2O <=> N-Carbamoyl-L-aspartate (R01993, EC 3.5.2.3). Catalysed by dihydroorotase: HN018_03395, HN018_11585, HN018_17150.
Step 4: (S)-Dihydroorotate <=> Orotate. (S)-Dihydroorotate + Quinone <=> Orotate + Hydroquinone (R01868, EC 1.3.5.2). Catalysed by dihydroorotate dehydrogenase: HN018_04595.
Step 5: Orotate + 5-Phospho-alpha-D-ribose 1-diphosphate <=> Orotidine 5'-phosphate. Orotidine 5'-phosphate + Diphosphate <=> Orotate + 5-Phospho-alpha-D-ribose 1-diphosphate (R01870, EC 2.4.2.10). Catalysed by orotate phosphoribosyltransferase: HN018_12925.
Step 6: Orotidine 5'-phosphate => UMP. Orotidine 5'-phosphate <=> UMP + CO2 (R00965, EC 4.1.1.23). Catalysed by orotidine-5'-phosphate decarboxylase: pyrF (HN018_01600).

[Further reactions]
* Uracil => (Z)-3-Ureidoacrylate peracid. Uracil + Reduced FMN + Oxygen <=> (Z)-3-Ureidoacrylate peracid + FMN (R09936, EC 1.14.99.46). Catalysed by pyrimidine oxygenase: HN018_01900; flavin reductase: HN018_20540.
* 3-Oxopropanoate => 3-Hydroxypropanoate. 3-Hydroxypropanoate + NADP+ <=> 3-Oxopropanoate + NADPH + H+ (R09289, EC 1.1.1.-). Catalysed by 3-hydroxypropanoate dehydrogenase: HN018_02545; 3-hydroxy acid dehydrogenase / malonic semialdehyde reductase: HN018_04620.
* Uracil => UMP. UMP + Diphosphate <=> Uracil + 5-Phospho-alpha-D-ribose 1-diphosphate (R00966, EC 2.4.2.9). Catalysed by uracil phosphoribosyltransferase: upp (HN018_05620).
* dUMP => dUDP. ATP + dUMP <=> ADP + dUDP (R02098, EC 2.7.4.9). Catalysed by dTMP kinase: tmk.
* Deoxyuridine => dUMP. ATP + Deoxyuridine <=> ADP + dUMP (R02099, EC 2.7.1.21). Catalysed by thymidine kinase: HN018_17685.
* Thymidine => dTMP. ATP + Thymidine <=> ADP + dTMP (R01567, EC 2.7.1.21). Catalysed by thymidine kinase: HN018_17685.
* dTTP => dTMP. dTTP + H2O <=> dTMP + Diphosphate (R11323, EC 3.6.1.9, 3.6.1.-). Catalysed by nucleoside triphosphate diphosphatase: mazG (HN018_10655); nucleoside triphosphate pyrophosphatase: maf (HN018_10340), HN018_21375.
* UTP => UMP. UTP + H2O <=> UMP + Diphosphate (R00662, EC 3.6.1.9, 3.6.1.-). Catalysed by nucleoside triphosphate diphosphatase: mazG; nucleoside triphosphate pyrophosphatase: maf, HN018_21375.
* CTP => CMP. CTP + H2O <=> CMP + Diphosphate (R00515, EC 3.6.1.9, 3.6.1.-). Catalysed by nucleoside triphosphate diphosphatase: mazG; nucleoside triphosphate pyrophosphatase: maf, HN018_21375.
* CMP <=> CDP. ATP + CMP <=> ADP + CDP (R00512, EC 2.7.4.25). Catalysed by CMP/dCMP kinase: HN018_04885.
* dCMP <=> dCDP. ATP + dCMP <=> ADP + dCDP (R01665, EC 2.7.4.25). Catalysed by CMP/dCMP kinase: HN018_04885.
* 2'-Deoxy-5-hydroxymethylcytidine-5'-diphosphate => 2'-Deoxy-5-hydroxymethylcytidine-5'-triphosphate. 2'-Deoxy-5-hydroxymethylcytidine-5'-diphosphate + ATP <=> 2'-Deoxy-5-hydroxymethylcytidine-5'-triphosphate + ADP (R00139, EC 2.7.4.6). Catalysed by nucleoside-diphosphate kinase: ndk.
* Deoxycytidine => Deoxyuridine. Deoxycytidine + H2O <=> Deoxyuridine + Ammonia (R02485, EC 3.5.4.5). Catalysed by cytidine deaminase: HN018_14240.
* dCTP => dUTP. dCTP + H2O <=> dUTP + Ammonia (R02325, EC 3.5.4.13). Catalysed by dCTP deaminase: HN018_10365.
* Cytidine => Uridine. Cytidine + H2O <=> Uridine + Ammonia (R01878, EC 3.5.4.5). Catalysed by cytidine deaminase: HN018_14240.
* 2',3'-Cyclic UMP => 3'-UMP. 2',3'-Cyclic UMP + H2O <=> 3'-UMP (R03538, EC 3.1.4.16). Catalysed by 2',3'-cyclic-nucleotide 2'-phosphodiesterase / 3'-nucleotidase: HN018_01440; 2',3'-cyclic-nucleotide 2'-phosphodiesterase: HN018_08415.
* 3'-UMP => Uridine. 3'-UMP + H2O <=> Uridine + Orthophosphate (R01877, EC 3.1.3.6). Catalysed by 2',3'-cyclic-nucleotide 2'-phosphodiesterase / 3'-nucleotidase: HN018_01440.
* 2',3'-Cyclic CMP => 3'-CMP. 2',3'-Cyclic CMP + H2O <=> 3'-CMP (R03929, EC 3.1.4.16). Catalysed by 2',3'-cyclic-nucleotide 2'-phosphodiesterase / 3'-nucleotidase: HN018_01440; 2',3'-cyclic-nucleotide 2'-phosphodiesterase: HN018_08415.
* 3'-CMP => Cytidine. 3'-CMP + H2O <=> Cytidine + Orthophosphate (R02370, EC 3.1.3.6). Catalysed by 2',3'-cyclic-nucleotide 2'-phosphodiesterase / 3'-nucleotidase: HN018_01440.

This pathway is Pyrimidine metabolism - Lichenicola cladoniae.
KEGG pathway lck00240
Class: Metabolism > Nucleotide metabolism

[Modules complete in this genome]
* Pyrimidine degradation, uracil => beta-alanine, thymine => 3-aminoisobutanoate (M00046)
* Pyrimidine ribonucleotide biosynthesis, UMP => UDP/UTP,CDP/CTP (M00052)
* Deoxyribonucleotide biosynthesis, ADP/GDP/CDP/UDP => dATP/dGTP/dCTP/dUTP (M00053)
* Pyrimidine deoxyribonucleotide biosynthesis, UDP => dTTP (M00938)
